N(7)-methylguanine-tRNA biosynthesis in Psychroflexus aurantiacus

Class: tRNA modification. Proteins placed by automatic annotation (unreviewed entries).

Member: tRNA (guanine(46)-N(7))-methyltransferase (EC 2.1.1.33). Genes: trmB (G3567_11180, A0A6B3R230)
  guanosine(46) in tRNA + S-adenosyl-L-methionine = N(7)-methylguanosine(46) in tRNA + S-adenosyl-L-homocysteine [RHEA:42708]
